Glycosphingolipid metabolism

Organism: Saccharomyces cerevisiae
Source: Reactome R-SCE-1660662; GO: glycosphingolipid metabolic process (GO:0006687)

Inferred computationally, by protein orthology, from the curated human pathway; names of forms and residue numbers follow that pathway's proteins.

Evidence (PubMed): 20919643, 29747811, 29802621

Part of: Sphingolipid metabolism
Contains the pathways:
- Glycosphingolipid catabolism

Participating genes (sub-pathways included) (4): ISC1, NPP1, NPP2, PPN1